Heme biosynthesis in Microvirga ossetica V53m

Genome GCF_002741015.1 (Alphaproteobacteria); 12 of 14 orthologous groups present.

- GlnS, Glutamyl-tRNA synthetase (COG0008; EC 6.1.1.17): BB934_RS04180 (WP_099508499.1, 446 aa), BB934_RS09465 (WP_099509402.1, 290 aa), BB934_RS27530 (WP_099512520.1, 476 aa)
- HemB, Delta-aminolevulinic acid dehydratase (porphobilinogen synthase) (COG0113; EC 4.2.1.24): BB934_RS27220 (WP_099513250.1, 347 aa)
- HemC, Porphobilinogen deaminase (COG0181; EC 2.5.1.61): BB934_RS13735 (WP_099510135.1, 308 aa)
- HemD, Uroporphyrinogen-III synthase (COG1587; EC 4.2.1.75): BB934_RS13740 (WP_099510136.1, 230 aa), BB934_RS25545 (WP_099512195.1, 275 aa)
- HemE, Uroporphyrinogen-III decarboxylase (COG0407; EC 4.1.1.37): BB934_RS12910 (WP_099509990.1, 345 aa)
- HemF, Coproporphyrinogen III oxidase, oxygen-dependent (COG0408; EC 1.3.3.3): BB934_RS18290 (WP_099510911.1, 298 aa)
- HemN, Coproporphyrinogen III oxidase, SAM-dependent (COG0635; EC 1.3.98.3): BB934_RS17180 (WP_099512949.1, 386 aa)
- FldA, Protoporphyrinogen IX dehydrogenase (menaquionone) (COG0716; EC 1.3.5.3): BB934_RS35250 (WP_099514853.1, 181 aa)
- HemY, Protoporphyrinogen IX oxidase (COG1232; EC 1.3.3.4): BB934_RS38880 (WP_099515044.1, 428 aa)
- HemJ, Protoporphyrinogen oxidase HemJ (COG1981; EC 1.3.99.-): BB934_RS12915 (WP_173909452.1, 141 aa)
- HemH, Protoheme ferro-lyase (ferrochelatase) (COG0276; EC 4.99.1.1): BB934_RS09225 (WP_099509365.1, 353 aa)
- CysG2, Siroheme synthase (precorrin-2 oxidase/ferrochelatase domain) (COG1648; EC 1.3.1.76): BB934_RS25540 (WP_099512194.1, 491 aa)
Not found in this genome: HemA (COG0373), HemL (COG0001)
